External stimuli response > salinity > SOS (Salt Overly Sensitive) signalling pathway > sodium:proton antiporter (SOS1)
Cardamine hirsuta, MapMan bin assignment (PLAZA 5.0)

Identifier: 26.6.1.2
Parent bin: External stimuli response > salinity > SOS (Salt Overly Sensitive) signalling pathway

Genes assigned to this bin (3):
- CARHR144580
- CARHR015160
- CARHR015150
